Sulfate assimilation in Colius striatus

Class: Sulfur metabolism. Proteins placed by automatic annotation (unreviewed entries).

Other members. Genes: N325_02443 (A0A091KBB0), N325_01035 (A0A091KMY0)
